Amino acid catabolism

Organism: Vitis vinifera
Source: Plant Reactome R-VVN-5655124; GO: amino acid catabolic process (GO:0009063)

Inferred computationally, by protein orthology, from the curated rice pathway; names of forms and residue numbers follow that pathway's proteins.

Parent pathway: Amino acid metabolism
Child pathways:
- Asparagine degradation I
- Glutamate degradation
- Lysine degradation I
- Lysine degradation II
- Phenylalanine degradation III
- Threonine degradation
- tyrosine degradation I
- Proline degradation
- Valine degradation
- Cysteine degradation

Members (sub-pathways included) (59): Vitvi01g00568, Vitvi01g02013, Vitvi02g00763, Vitvi02g01774, Vitvi03g00892, Vitvi03g00895, Vitvi04g00597, Vitvi04g00870, Vitvi04g01711, Vitvi05g00035, Vitvi05g00481, Vitvi05g00483, Vitvi06g00028, Vitvi06g00312, Vitvi06g01276, Vitvi07g00531, Vitvi07g01403, Vitvi07g01783, Vitvi07g02591, Vitvi07g04173, Vitvi09g00078, Vitvi10g00073, Vitvi10g00177, Vitvi10g00950, Vitvi10g04077, Vitvi11g00012, Vitvi11g00066, Vitvi11g00811, Vitvi12g00067, Vitvi12g00071, Vitvi12g00270, Vitvi12g00272, Vitvi12g02159, Vitvi12g02300, Vitvi12g02758, Vitvi12g04064, Vitvi13g04079, Vitvi14g00033, Vitvi14g00619, Vitvi14g01283, Vitvi14g01551, Vitvi15g01174, Vitvi16g00455, Vitvi17g00453, Vitvi17g00786, Vitvi17g01086, Vitvi17g01399, Vitvi18g00362, Vitvi18g00730, Vitvi18g01174, Vitvi18g01223, Vitvi18g02625, Vitvi18g02627, Vitvi19g00150, Vitvi19g00186, Vitvi19g00521, Vitvi19g01394, Vitvi19g01681, Vitvi19g01741